Organism: Tarenaya hassleriana
Source: MapMan bin assignment (PLAZA 5.0)

Subgroup 1 (4):
THA.LOC104812299, THA.LOC104822586, THA.LOC104810419, THA.LOC104813987

Trans-long-chain prenyl (4):
THA.LOC104820662, THA.LOC104820663, THA.LOC104820661, THA.LOC104814312

MapMan bin: Coenzyme metabolism > prenylquinone biosynthesis > solanesyl diphosphate synthase activities
Identifier: 7.8.2
Parent bin: Coenzyme metabolism > prenylquinone biosynthesis
Child terms with annotated genes: Coenzyme metabolism > prenylquinone biosynthesis > solanesyl diphosphate synthase activities > solanesyl diphosphate synthase (SPS1/2) (4); Coenzyme metabolism > prenylquinone biosynthesis > solanesyl diphosphate synthase activities > trans-long-chain prenyl diphosphate synthase (PPPS) (4)
